L-lysine biosynthesis via AAA pathway in Trematosphaeria pertusa

Class: Amino-acid biosynthesis. Proteins placed by automatic annotation (unreviewed entries).

Sub-pathway: L-alpha-aminoadipate from 2-oxoglutarate
Step 1 of 5: homocitrate synthase (EC 2.3.3.14). Genes: BU26DRAFT_525549 (A0A6A6HS68)
  acetyl-CoA + 2-oxoglutarate + H2O = (2R)-homocitrate + CoA + H(+) [RHEA:12929]
Step 3 of 5: homoaconitate hydratase (EC 4.2.1.36). Genes: BU26DRAFT_480956 (A0A6A6IKR1)
  (2R,3S)-homoisocitrate = cis-homoaconitate + H2O [RHEA:15485]

Sub-pathway: L-lysine from L-alpha-aminoadipate (fungal route)
Step 1 of 3: L-aminoadipate-semialdehyde dehydrogenase (EC 1.2.1.31); L-2-aminoadipate reductase (EC 1.2.1.95). Genes: BU26DRAFT_513956 (A0A6A6J5T1)
  (S)-2-amino-6-oxohexanoate + NAD(+) + H2O = L-2-aminoadipate + NADH + 2 H(+) [RHEA:12308]
  (S)-2-amino-6-oxohexanoate + NADP(+) + H2O = L-2-aminoadipate + NADPH + 2 H(+) [RHEA:12304]
  (S)-2-amino-6-oxohexanoate + AMP + diphosphate + NADP(+) = L-2-aminoadipate + NADPH + ATP + H(+) [RHEA:46936]
Step 3 of 3: saccharopine dehydrogenase (NAD(+), L-lysine-forming) (EC 1.5.1.7). Genes: BU26DRAFT_433130 (A0A6A6I577)
  L-saccharopine + NAD(+) + H2O = L-lysine + 2-oxoglutarate + NADH + H(+) [RHEA:12440]
